Dimethylallyl diphosphate biosynthesis in Saccharomonospora xinjiangensis XJ-54

Class: Isoprenoid biosynthesis. Proteins placed by automatic annotation (unreviewed entries).

Sub-pathway: dimethylallyl diphosphate from (2E)-4-hydroxy-3-methylbutenyl diphosphate
Step 1 of 1: 4-hydroxy-3-methylbut-2-enyl diphosphate reductase (EC 1.17.7.4). Genes: ispH (SacxiDRAFT_3002, I0V511)
  isopentenyl diphosphate + 2 oxidized [2Fe-2S]-[ferredoxin] + H2O = (2E)-4-hydroxy-3-methylbut-2-enyl diphosphate + 2 reduced [2Fe-2S]-[ferredoxin] + 2 H(+) [RHEA:24488]
  dimethylallyl diphosphate + 2 oxidized [2Fe-2S]-[ferredoxin] + H2O = (2E)-4-hydroxy-3-methylbut-2-enyl diphosphate + 2 reduced [2Fe-2S]-[ferredoxin] + 2 H(+) [RHEA:24825]

Sub-pathway: dimethylallyl diphosphate from isopentenyl diphosphate
Step 1 of 1: isopentenyl-diphosphate Delta-isomerase (EC 5.3.3.2). Genes: idi (SacxiDRAFT_2323, I0V349)
  isopentenyl diphosphate = dimethylallyl diphosphate [RHEA:23284]
